EMBL GEMs Patulibacter minatonensis DSM 18081: Glycine and Serine Metabolism
Organism: Patulibacter minatonensis DSM 18081
9 reactions and 8 genes.
The model file names no subsystems; reactions are grouped by the subsystem or pathway that their identifiers have in BiGG, VMH, KEGG or MetaCyc, so a group may be only a fragment of its pathway.

1. D-serine dehydrogenase (DSERDHr)
   NADP+ + D-Serine ⇌ 2-Aminomalonate semialdehyde + H+ + NADPH  (cytosol)
   Genes: WP_026911725.1

2. L-serine dehydrogenase (LSERDHr), EC 1.1.1.276
   NADP+ + L-Serine ⇌ 2-Aminomalonate semialdehyde + H+ + NADPH  (cytosol)
   Genes: WP_026911725.1

3. Phosphoglycerate dehydrogenase (PGCD), EC 1.1.1.95
   3-Phospho-D-glycerate + NAD+ → 3-Phosphohydroxypyruvate + H+ + NADH  (cytosol)
   Genes: WP_026912241.1

4. Phosphoserine transaminase (PSERT), EC 2.6.1.52
   3-Phosphohydroxypyruvate + L-Glutamate → 2-Oxoglutarate + O-Phospho-L-serine  (cytosol)
   Genes: WP_026912242.1

5. Phosphoserine phosphatase (L-serine) (PSP_L), EC 3.1.3.3
   H2O + O-Phospho-L-serine → Phosphate + L-Serine  (cytosol)
   Genes: WP_084269970.1

6. Glycine hydroxymethyltransferase, reversible (GHMT2r), EC 2.1.2.1
   L-Serine + 5,6,7,8-Tetrahydrofolate ⇌ Glycine + H2O + 5,10-Methylenetetrahydrofolate  (cytosol)
   Genes: WP_084269971.1

7. Glycine C-acetyltransferase (GLYAT), EC 2.3.1.37
   Acetyl-CoA + Glycine ⇌ L-2-Amino-3-oxobutanoate + CoA  (cytosol)
   Genes: WP_026912888.1

8. L-serine deaminase (SERD_L), EC 4.3.1.19
   L-Serine → Ammonium + Pyruvate  (cytosol)
   Genes: WP_051471788.1

9. L-threonine dehydrogenase (THRD), EC 1.1.1.103
   NAD+ + L-Threonine → L-2-Amino-3-oxobutanoate + H+ + NADH  (cytosol)
   Genes: WP_084270224.1